L-homocysteine biosynthesis in Apibacter muscae

Class: Amino-acid biosynthesis. Proteins placed by automatic annotation (unreviewed entries).

Sub-pathway: L-homocysteine from S-adenosyl-L-homocysteine
Step 1 of 1: adenosylhomocysteinase (EC 3.13.2.1). Genes: ahcY (ETU09_10265, A0A563D7N0)
  S-adenosyl-L-homocysteine + H2O = L-homocysteine + adenosine [RHEA:21708]
